L-arginine biosynthesis in Magnaporthiopsis poae ATCC 64411

Class: Amino-acid biosynthesis. Proteins placed by automatic annotation (unreviewed entries).

Sub-pathway: N(2)-acetyl-L-ornithine from L-glutamate
Step 1 of 4: amino-acid N-acetyltransferase (EC 2.3.1.1). Genes: MAPG_05238 (A0A0C4DYV9), MAPG_05242 (A0A0C4DYW1)
  L-glutamate + acetyl-CoA = N-acetyl-L-glutamate + CoA + H(+) [RHEA:24292]

Not placed at a step:
Other members. Genes: MAPG_00810 (A0A0C4DM09), MAPG_02371 (A0A0C4DR68), MAPG_08652 (A0A0C4E7X2)
